# External stimuli response > toxic compounds > arsenic > glutathione-mediated detoxification > phytochelatin synthase (PCS)

Organism: Zea mays
Source: MapMan bin assignment (PLAZA 5.0)

Genes assigned to this bin (2):
- LOC100382428 (Glutathione gamma-glutamylcysteinyltransferase 2)
- Zm00001eb245090

Identifier: 26.7.2.3.1
Parent bin: External stimuli response > toxic compounds > arsenic > glutathione-mediated detoxification
